Pathway: Homologous recombination - Cytobacillus firmus
KEGG pathway cfir03440
Organism: Cytobacillus firmus (Prokaryotes > Bacteria > Bacilli > Cytobacillus)
Genes are placed on KEGG's reference pathway by orthology. The organism may not use every step.
Class: Genetic Information Processing > Replication and repair

Homologous recombination (HR) is essential for the accurate repair of DNA double-strand breaks (DSBs), potentially lethal lesions. HR takes place in the late S-G2 phase of the cell cycle and involves the generation of a single-stranded region of DNA, followed by strand invasion, formation of a Holliday junction, DNA synthesis using the intact strand as a template, branch migration and resolution. It is investigated that RecA/Rad51 family proteins play a central role. The breast cancer susceptibility protein Brca2 and the RecQ helicase BLM (Bloom syndrome mutated) are tumor suppressors that maintain genome integrity, at least in part, through HR.

Genes:
recJ (NAF01_19240): single-stranded-DNA-specific exonuclease RecJ [K07462; EC 3.1.-.-]
ssb (NAF01_24815): single-stranded DNA-binding protein [K03111]
ssb (NAF01_23590): single-stranded DNA-binding protein [K03111]
recF (NAF01_00020): DNA replication/repair protein RecF [K03629]
recO (NAF01_18780): DNA repair protein RecO [K03584]
recR (NAF01_00145): recombination mediator RecR [K06187]
recA (NAF01_09580): recombinase RecA [K03553]
polA (NAF01_19895): DNA polymerase I [K02335; EC 2.7.7.7]
ruvA (NAF01_19305): Holliday junction branch migration protein RuvA [K03550]
ruvB (NAF01_19300): Holliday junction branch migration DNA helicase RuvB [K03551; EC 5.6.2.4]
recG (NAF01_08985): ATP-dependent DNA helicase RecG [K03655; EC 5.6.2.4]
NAF01_19145: ATP-dependent RecD-like DNA helicase [K03581; EC 3.1.11.5]
dnaE (NAF01_19985): DNA polymerase III subunit alpha [K02337; EC 2.7.7.7]
NAF01_09395: PolC-type DNA polymerase III [K03763; EC 2.7.7.7]
dnaN (NAF01_15525): DNA polymerase III subunit beta [K02338; EC 2.7.7.7]
dnaN (NAF01_00010): DNA polymerase III subunit beta [K02338; EC 2.7.7.7]
dnaX (NAF01_00135): DNA polymerase III subunit gamma/tau [K02343; EC 2.7.7.7]
holA (NAF01_18930): DNA polymerase III subunit delta [K02340; EC 2.7.7.7]
holB (NAF01_00210): DNA polymerase III subunit delta' [K02341; EC 2.7.7.7]
NAF01_04695: exonuclease domain-containing protein [K02342; EC 2.7.7.7]
NAF01_07530: exonuclease domain-containing protein [K02342; EC 2.7.7.7]
NAF01_23640: 3'-5' exonuclease [K02342; EC 2.7.7.7]
priA (NAF01_08915): primosomal protein N' [K04066; EC 5.6.2.4]
